Organism: Yamadazyma tenuis ATCC 10573. Proteins placed by automatic annotation (unreviewed entries).

Member: very-long-chain (3R)-3-hydroxyacyl-CoA dehydratase (EC 4.2.1.134). Genes: CANTEDRAFT_117487 (G3AWD8), CANTEDRAFT_120092 (G3B1T3), CANTEDRAFT_113290 (G3B1T5)
  a very-long-chain (3R)-3-hydroxyacyl-CoA = a very-long-chain (2E)-enoyl-CoA + H2O [RHEA:45812]
Member: very-long-chain 3-oxoacyl-CoA reductase (EC 1.1.1.330). Genes: CANTEDRAFT_112300 (G3AWP2)
  a very-long-chain (3R)-3-hydroxyacyl-CoA + NADP(+) = a very-long-chain 3-oxoacyl-CoA + NADPH + H(+) [RHEA:48680]

Pathway: fatty acid biosynthesis (lipid metabolism) in Yamadazyma tenuis ATCC 10573.
